A KEGG organism pathway
Organism: Tannerella forsythia (Prokaryotes > Bacteria > Bacteroidota > Tannerella)
Derived from the reference map by orthology, which does not show that the pathway is active here.

Reactions
Palmitoyl-CoA => 3-Dehydrosphinganine. Palmitoyl-CoA + L-Serine <=> 3-Dehydrosphinganine + CoA + CO2 (R01281, EC 2.3.1.50). Catalysed by serine palmitoyltransferase: BFO_2728.
3-Dehydrosphinganine => Oxidized ceramide. 3-Dehydrosphinganine + Acyl-CoA <=> Oxidized ceramide + CoA (R13552, EC 2.3.1.-). Catalysed by bacterial ceramide synthase: BFO_1083.
Oxidized ceramide <=> Dihydroceramide (R13564, EC 1.-.-.-). Catalysed by ceramide reductase: BFO_2645.
Digalactosylceramide => Galactosylceramide. Digalactosylceramide + H2O <=> Galactosylceramide + D-Galactose (R04019, EC 3.2.1.22). Catalysed by alpha-galactosidase: BFO_1388.
Glucosylceramide => N-Acylsphingosine. Glucosylceramide + H2O <=> D-Glucose + N-Acylsphingosine (R01498, EC 3.2.1.45). Catalysed by glucosylceramidase: BFO_2803, BFO_2966.
Lactosylceramide => Glucosylceramide. Lactosylceramide + H2O <=> Glucosylceramide + D-Galactose (R03355, EC 3.2.1.23). Catalysed by beta-galactosidase: BFO_0300, BFO_0450, BFO_1381, BFO_2553, BFO_2968.
Gangliotriaosylceramide-II3 sulfate => Lactosylceramide sulfate. Gangliotriaosylceramide-II3 sulfate + H2O <=> Lactosylceramide sulfate + N-Acetyl-D-galactosamine (R12963, EC 3.2.1.52). Catalysed by hexosaminidase: BFO_1923.
GM4 => Galactosylceramide. Galactosylceramide + N-Acetylneuraminate <=> GM4 + H2O (R04018, EC 3.2.1.18). Catalysed by sialidase-1: BFO_2207.
Globoside => alpha-D-Galactosyl-(1->4)-beta-D-galactosyl-(1->4)-beta-D-glucosyl-(1<->1)-ceramide. alpha-D-Galactosyl-(1->4)-beta-D-galactosyl-(1->4)-beta-D-glucosyl-(1<->1)-ceramide + N-Acetyl-D-galactosamine <=> Globoside + H2O (R04184, EC 3.2.1.52). Catalysed by hexosaminidase: BFO_1923.
alpha-D-Galactosyl-(1->4)-beta-D-galactosyl-(1->4)-beta-D-glucosyl-(1<->1)-ceramide => Lactosylceramide. alpha-D-Galactosyl-(1->4)-beta-D-galactosyl-(1->4)-beta-D-glucosyl-(1<->1)-ceramide + H2O <=> D-Galactose + Lactosylceramide (R03618, EC 3.2.1.22). Catalysed by alpha-galactosidase: BFO_1388.
N-Acetyl-D-galactosaminyl-(N-acetylneuraminyl)-D-galactosyl-D-glucosylceramide => GM3. N-Acetyl-D-galactosaminyl-(N-acetylneuraminyl)-D-galactosyl-D-glucosylceramide + H2O <=> GM3 + N-Acetyl-D-galactosamine (R04586, EC 3.2.1.52). Catalysed by hexosaminidase: BFO_1923.
GM3 => Lactosylceramide. Lactosylceramide + N-Acetylneuraminate <=> GM3 + H2O (R03491, EC 3.2.1.18). Catalysed by sialidase-1: BFO_2207.
GA2 => Lactosylceramide. GA2 + H2O <=> Lactosylceramide + N-Acetyl-D-galactosamine (R03492, EC 3.2.1.52). Catalysed by hexosaminidase: BFO_1923.
D-Glucosylsphingosine => Sphingosine. D-Glucosylsphingosine + H2O <=> D-Glucose + Sphingosine (R13178, EC 3.2.1.45). Catalysed by glucosylceramidase: BFO_2803, BFO_2966.

Compounds on the reference map, across all species
L-Serine; Palmitoyl-CoA; N-Acylsphingosine; Sphingosine; Ethanolamine phosphate; Sphingomyelin; Sphinganine; Sphinganine 1-phosphate; Glucosylceramide; Lactosylceramide; Psychosine; Galactosylceramide; 3-Dehydrosphinganine; Ceramide 1-phosphate; D-Glucosylsphingosine; Globoside; Lactosylceramide sulfate; Sphingosyl-phosphocholine; GM3; alpha-D-Galactosyl-(1->4)-beta-D-galactosyl-(1->4)-beta-D-glucosyl-(1<->1)-ceramide; N-Acetyl-D-galactosaminyl-(N-acetylneuraminyl)-D-galactosyl-D-glucosylceramide; D-Galactosyl-N-acetyl-D-galactosaminyl-(N-acetylneuraminyl)-D-galactosyl-D-glucosylceramide; Ceramide 2-aminoethylphosphonate; Ceramide phosphoethanolamine; Sphingosine 1-phosphate; Sulfatide; Digalactosylceramide; Digalactosylceramide sulfate; GM4; GA2; GA1; Dihydroceramide; Phytosphingosine; Phytoceramide; Gangliotriaosylceramide-II3 sulfate

This pathway is Sphingolipid metabolism - Tannerella forsythia.
KEGG pathway tfo00600
Class: Metabolism > Lipid metabolism

Related pathways
Glycine, serine and threonine metabolism
